Organism: Pisum sativum
Source: MapMan bin assignment (PLAZA 5.0)

Genes assigned to this bin (22):
Psat0s1587g0080, Psat1g151360, Psat1g194480, Psat1g194520, Psat2g002920, Psat2g003680, Psat2g129760, Psat3g027960, Psat3g044000, Psat3g115120, Psat3g178240, Psat5g167520, Psat5g262880, Psat5g266880, Psat5g274280, Psat5g277720, Psat5g277840, Psat6g032280, Psat6g221920, Psat7g068160, Psat7g203520, Psat7g224480

MapMan bin: Cell wall organisation > cell wall proteins > hydroxyproline-rich glycoprotein activities > arabinogalactan-protein activities > Fasciclin-type arabinogalactan protein (FLA)
Identifier: 21.4.1.1.3
Parent bin: Cell wall organisation > cell wall proteins > hydroxyproline-rich glycoprotein activities > arabinogalactan-protein activities
